Glyoxylate cycle in Cupriavidus agavae

Class: Carbohydrate metabolism. Proteins placed by automatic annotation (unreviewed entries).

Sub-pathway: (S)-malate from isocitrate
Step 2 of 2: malate synthase (EC 2.3.3.9). Genes: EV147_0966 (A0A4Q7S881)
  glyoxylate + acetyl-CoA + H2O = (S)-malate + CoA + H(+) [RHEA:18181]
